# Oxidative phosphorylation - Bordetella petrii
KEGG pathway bpt00190
Organism: Bordetella petrii (Prokaryotes > Bacteria > Betaproteobacteria > Bordetella)
Derived from the reference map by orthology, which does not show that the pathway is active here.
Class: Metabolism > Energy metabolism

[Reactions]
Succinate + Quinone => Fumarate + Hydroquinone. Quinone + Succinate <=> Hydroquinone + Fumarate (R02164, EC 1.3.5.1). Catalysed by succinate dehydrogenase flavoprotein subunit: sdhA (Bpet1822); succinate dehydrogenase iron-sulfur subunit: sdhB (Bpet1823); succinate dehydrogenase cytochrome b subunit: sdhC (Bpet1820); succinate dehydrogenase membrane anchor subunit: sdhD (Bpet1821); succinate dehydrogenase flavoprotein subunit: Bpet0404; succinate dehydrogenase iron-sulfur subunit: frdB (Bpet0399); succinate dehydrogenase subunit C: Bpet0400; succinate dehydrogenase subunit D: sdhC (Bpet0401).
Ubiquinone + NADH + H+ => Ubiquinol + NAD+. Ubiquinone + NADH + H+ + 4 H+ <=> Ubiquinol + NAD+ + 4 H+ (R11945, EC 7.1.1.2). Catalysed by NADH-quinone oxidoreductase subunit A: nuoA (Bpet1677); NADH-quinone oxidoreductase subunit B: nuoB (Bpet1678); NADH-quinone oxidoreductase subunit C: nuoC (Bpet1679); NADH-quinone oxidoreductase subunit D: nuoD (Bpet1680); NADH-quinone oxidoreductase subunit E: nuoE (Bpet1681); NADH-quinone oxidoreductase subunit F: nuoF (Bpet1682); NADH-quinone oxidoreductase subunit G: nuoG (Bpet1683); NADH-quinone oxidoreductase subunit H: nuoH (Bpet1684); NADH-quinone oxidoreductase subunit I: nuoI (Bpet1685); NADH-quinone oxidoreductase subunit J: nuoJ (Bpet1686); NADH-quinone oxidoreductase subunit K: nuoK (Bpet1687); NADH-quinone oxidoreductase subunit L: nuoL (Bpet1688); NADH-quinone oxidoreductase subunit M: nuoM (Bpet1689); NADH-quinone oxidoreductase subunit N: nuoN (Bpet1690).

[Other genes on the map]
Bpet3929: NADH dehydrogenase [K03885; EC 1.6.5.9]
ndh (Bpet3951): NADH dehydrogenase [K03885; EC 1.6.5.9]
petA (Bpet0122): ubiquinol-cytochrome C reductase iron-sulfur subunit [K00411; EC 7.1.1.8]
petB (Bpet0121): ubiquinol-cytochrome c reductase cytochrome b subunit [K00412]
petC (Bpet0120): cytochrome C1 precursor [K00413]
ubiA1 (Bpet0177): protoheme IX farnesyltransferase [K02257; EC 2.5.1.141]
cyoD1 (Bpet2702): Predicted cytochrome 0 ubiquinol oxidase [K02300]
cyoD2 (Bpet3398): conserved hypothetical protein [K02300]
Bpet4051: hypothetical protein predicted by Glimmer/Critica [K02277; EC 7.1.1.9]
coxC (Bpet0172): putative cytochrome c oxidase, subunit III [K02276; EC 7.1.1.9]
coxA1 (Bpet0169): Cytochrome c oxidase, subunit I [K02274; EC 7.1.1.9]
coxA2 (Bpet2360): cytochrome c oxidase polypeptide I [K02274; EC 7.1.1.9]
Bpet3215: cytochrome c oxidase subunit [K15408; EC 7.1.1.9]
coxB (Bpet0168): Cytochrome c oxidase, subunit II [K02275; EC 7.1.1.9]
ctaC (Bpet3214): cytochrome-c oxidase chain II/c precursor [K02275; EC 7.1.1.9]
ctaA (Bpet0176): putative cytochrome oxidase assembly protein [K02259; EC 1.17.99.9]
ccoN1 (Bpet3245): cytochrome c oxidase subunit I [K00404; EC 7.1.1.9]
ccoN2 (Bpet3244): Cytochrome C oxidase subunit [K00405]
ccoQ (Bpet3243): ccoQ [K00407]
ccoN3 (Bpet3242): Cytochrome C oxidase subunit [K00406]
cyoC1 (Bpet2701): cytochrome o ubiquinol oxidase subunit III [K02299]
cyoC2 (Bpet3397): cytochrome o ubiquinol oxidase subunit III [K02299]
cyoB1 (Bpet2700): cytochrome O ubiquinol oxidase subunit I [K02298; EC 7.1.1.3]
cyoB2 (Bpet3396): cytochrome ubiquinol oxidase subunit I [K02298; EC 7.1.1.3]
cyoA1 (Bpet2699): ubiquinol oxidase polypeptide II [K02297; EC 7.1.1.3]
cyoA2 (Bpet3395): cytochrome o ubiquinol oxidase subunit II [K02297; EC 7.1.1.3]
cydA (Bpet0456): Cytochrome D ubiquinol oxidase subunit I [K00425; EC 7.1.1.7]
Bpet0895: putative transmembrane cytochrome oxidase [K00425; EC 7.1.1.7]
Bpet3832: putative transmembrane cytochrome oxidase [K00425; EC 7.1.1.7]
cydB (Bpet0457): Cytochrome D ubiquinol oxidase subunit II [K00426; EC 7.1.1.7]
Bpet0896: putative cytochrome oxidase [K00426; EC 7.1.1.7]
Bpet3833: putative cytochrome oxidase [K00426; EC 7.1.1.7]
Bpet0458: conserved hypothetical protein [K00424; EC 7.1.1.7]
cyt (Bpet0677): cytochrome c family protein [K08738]
Bpet0680: putative cytochrome c [K08738]
atpA (Bpet0340): ATP synthase alpha chain [K02111; EC 7.1.2.2, 7.2.2.1]
atpD (Bpet0342): ATP synthase beta chain [K02112; EC 7.1.2.2, 7.2.2.1]
atpG (Bpet0341): membrane-bound ATP synthase, F1 sector, gamma-subunit [K02115]
atpH (Bpet0339): ATP synthase delta chain [K02113]
atpC (Bpet0343): ATP synthase epsilon chain [K02114]
atpB (Bpet0336): ATP synthase A chain [K02108]
atpF (Bpet0338): ATP synthase B chain [K02109]
atpE (Bpet0337): ATP synthase c chain [K02110]
ppa (Bpet2069): ppa [K01507; EC 3.6.1.1]
ppk (Bpet3526): ppk [K00937; EC 2.7.4.1]

[Modules complete in this genome]
Fumarate reductase, prokaryotes (M00150)
Cytochrome c oxidase, cbb3-type (M00156)
Cytochrome bd ubiquinol oxidase (M00153)
NADH:quinone oxidoreductase, prokaryotes (M00144)
Succinate dehydrogenase, prokaryotes (M00149)
Cytochrome bc1 complex respiratory unit (M00151)
Cytochrome c oxidase, prokaryotes (M00155)
Cytochrome o ubiquinol oxidase (M00417)
F-type ATPase, prokaryotes and chloroplasts (M00157)
